# Arginine biosynthesis - Drosophila navojoa
KEGG pathway dnv00220
Organism: Drosophila navojoa (Eukaryotes > Animals > Insects > Diptera)
The steps and any description are KEGG's general ones. This genome's genes are matched to them by orthology.
Class: Metabolism > Amino acid metabolism

## Ornithine-ammonia cycle (module M00978, partly present)
Step 1: Ammonia => L-Glutamine. ATP + L-Glutamate + Ammonia <=> ADP + Orthophosphate + L-Glutamine (R00253, EC 6.3.1.2). Catalysed by glutamine synthetase: Gs1 (108649943), Gs2 (115565161).
Step 2: L-Glutamine => Carbamoyl phosphate. 2 ATP + L-Glutamine + HCO3- + H2O <=> 2 ADP + Orthophosphate + L-Glutamate + Carbamoyl phosphate (R00575, EC 6.3.5.5). Catalysed by carbamoyl-phosphate synthase / aspartate carbamoyltransferase / dihydroorotase: 115565029.
Step 3: Carbamoyl phosphate => L-Citrulline. Reaction R01398. No gene is listed for this step.
Step 4: L-Citrulline => N-(L-Arginino)succinate. ATP + L-Citrulline + L-Aspartate <=> AMP + Diphosphate + N-(L-Arginino)succinate (R01954, EC 6.3.4.5). Catalysed by argininosuccinate synthase: Ass (108649039).
Step 5: N-(L-Arginino)succinate => L-Arginine. N-(L-Arginino)succinate <=> Fumarate + L-Arginine (R01086, EC 4.3.2.1). Catalysed by argininosuccinate lyase: Argl (115562779).
Step 6: L-Arginine => CO2 + Ammonia. Reaction R13308. No gene is listed for this step.

## Further reactions
* N-Acetylornithine => L-Ornithine. N-Acetylornithine + H2O <=> Acetate + L-Ornithine (R00669, EC 3.5.1.14). Catalysed by aminoacylase: 108659996, 108659997, 108659998, 108659999, 115564591.
* L-Arginine => L-Ornithine + Urea. L-Arginine + H2O <=> L-Ornithine + Urea (R00551, EC 3.5.3.1). Catalysed by arginase: arg (108656332).
* L-Glutamate <=> Ammonia. L-Glutamate + NAD+ + H2O <=> 2-Oxoglutarate + Ammonia + NADH + H+ (R00243, EC 1.4.1.3). Catalysed by glutamate dehydrogenase (NAD(P)+): Gdh (115561927), 115562446, 115562447.
* L-Glutamate <=> Ammonia. L-Glutamate + NADP+ + H2O <=> 2-Oxoglutarate + Ammonia + NADPH + H+ (R00248, EC 1.4.1.3). Catalysed by glutamate dehydrogenase (NAD(P)+): Gdh, 115562446, 115562447.
* L-Arginine <=> L-Citrulline. 2 L-Arginine + 4 Oxygen + 3 NADPH + 3 H+ <=> 2 Nitric oxide + 2 L-Citrulline + 3 NADP+ + 4 H2O (R00557, EC 1.14.13.39). Catalysed by nitric-oxide synthase, brain: Nos (108658145).
* L-Glutamine => Ammonia. L-Glutamine + H2O <=> L-Glutamate + Ammonia (R00256, EC 3.5.1.2, 6.3.5.5). Catalysed by glutaminase: GLS (108654080); carbamoyl-phosphate synthase / aspartate carbamoyltransferase / dihydroorotase: 115565029.
* 2-Oxoglutarate => L-Glutamate. L-Alanine + 2-Oxoglutarate <=> Pyruvate + L-Glutamate (R00258, EC 2.6.1.2). Catalysed by alanine transaminase: 108656383.
* 2-Oxoglutarate => L-Glutamate. L-Aspartate + 2-Oxoglutarate <=> Oxaloacetate + L-Glutamate (R00355, EC 2.6.1.1). Catalysed by aspartate aminotransferase, cytoplasmic: 108650525, 108650239, Got1 (108652949); aspartate aminotransferase, mitochondrial: Got2 (108649843).

## Compounds on the reference map, across all species
CO2; Ammonia; L-Glutamate; 2-Oxoglutarate; L-Aspartate; L-Arginine; L-Glutamine; L-Ornithine; Urea; Fumarate; Carbamoyl phosphate; L-Citrulline; N-Acetylornithine; N-Acetyl-L-glutamate; Urea-1-carboxylate; N-Acetyl-L-glutamate 5-semialdehyde; N-(L-Arginino)succinate; N-Acetyl-L-glutamate 5-phosphate; N-Acetyl-L-citrulline; LysW-L-glutamate; LysW-L-glutamyl 5-phosphate; LysW-L-glutamate 5-semialdehyde; LysW-L-ornithine

## Related pathways
* Citrate cycle (TCA cycle); Pyrimidine metabolism; Alanine, aspartate and glutamate metabolism; Arginine and proline metabolism; D-Amino acid metabolism; Nitrogen metabolism
